EMBL GEMs Mesonia phycicola DSM 21425: Vitamins and Cofactor Biosynthesis
Organism: Mesonia phycicola DSM 21425
6 reactions and 4 genes.
The model file names no subsystems; reactions are grouped by the subsystem or pathway that their identifiers have in BiGG, VMH, KEGG or MetaCyc, so a group may be only a fragment of its pathway.

reaction | equation | compartment | EC | gene rule | PMID
ACPS: Acyl Carrier Protein Synthase | CoA + H2O => 2 H+ + Pantetheine 4'-phosphate + Adenosine 3',5'-bisphosphate | cytosol | 3.6.1.- | WP_073148708.1 | -
CPPPGOAN2: Oxygen Independent coproporphyrinogen-III oxidase | 2 S-Adenosyl-L-methionine + Coproporphyrinogen III + 2 NADPH + 2 Ferredoxin (oxidized form 4:2) => 2 CO2 + 2 5'-Deoxyadenosine + 2 H+ + 2 L-Methionine + 2 NADP+ + Protoporphyrinogen IX + 2 Ferredoxin (reduced form 4:2) | cytosol | - | WP_073153203.1 | -
HMPK2: Hydroxymethylpyrimidine kinase (CTP) | 4-Amino-5-hydroxymethyl-2-methylpyrimidine + CTP => 4-Amino-2-methyl-5-phosphomethylpyrimidine + CDP + H+ | cytosol | - | WP_073149474.1 | -
HMPK3: Hydroxymethylpyrimidine kinase (UTP) | 4-Amino-5-hydroxymethyl-2-methylpyrimidine + UTP => 4-Amino-2-methyl-5-phosphomethylpyrimidine + H+ + UDP | cytosol | - | WP_073149474.1 | -
HMPK4: Hydroxymethylpyrimidine kinase (GTP) | 4-Amino-5-hydroxymethyl-2-methylpyrimidine + GTP => 4-Amino-2-methyl-5-phosphomethylpyrimidine + GDP + H+ | cytosol | - | WP_073149474.1 | -
PPNCL: Phosphopantothenate-cysteine ligase | D-4'-Phosphopantothenate + CTP + L-Cysteine => N-((R)-4-Phosphopantothenoyl)-L-cysteine + CDP + H+ + Phosphate | cytosol | 6.3.2.5 | WP_073151463.1 | -

Genes: WP_073148708.1, WP_073153203.1, WP_073149474.1, WP_073151463.1